Organism: Mucilaginibacter polytrichastri. Proteins placed by automatic annotation (unreviewed entries).

Other members. Genes: RG47T_0163 (A0A1Q5ZSH9)

Pathway: purine nucleoside salvage (purine metabolism) in Mucilaginibacter polytrichastri.
